Organism: Rhizobium album. Proteins placed by automatic annotation (unreviewed entries).

Member: methylisocitrate lyase (EC 4.1.3.30). Genes: prpB (DEM27_18360, A0A2U2DNM8)
  (2S,3R)-3-hydroxybutane-1,2,3-tricarboxylate = pyruvate + succinate [RHEA:16809]

Pathway: propanoate degradation (organic acid metabolism) in Rhizobium album.
